Biotin biosynthesis in Austwickia chelonae NBRC 105200

Class: Cofactor biosynthesis. Proteins placed by automatic annotation (unreviewed entries).

Sub-pathway: 7,8-diaminononanoate from 8-amino-7-oxononanoate (SAM route)
Step 1 of 1: adenosylmethionine--8-amino-7-oxononanoate transaminase (EC 2.6.1.62). Genes: bioA (AUCHE_22_00440, K6VR93)
  (8S)-8-amino-7-oxononanoate + S-adenosyl-L-methionine = S-adenosyl-4-methylsulfanyl-2-oxobutanoate + (7R,8S)-7,8-diammoniononanoate [RHEA:16861]

Sub-pathway: biotin from 7,8-diaminononanoate
Step 1 of 2: dethiobiotin synthase (EC 6.3.3.3). Genes: bioD (AUCHE_22_00450, K6VVA2)
  (7R,8S)-7,8-diammoniononanoate + CO2 + ATP = (4R,5S)-dethiobiotin + ADP + phosphate + 3 H(+) [RHEA:15805]
Step 2 of 2: biotin synthase (EC 2.8.1.6). Genes: bioB (AUCHE_22_00460, K6UNV0)
  (4R,5S)-dethiobiotin + (sulfur carrier)-SH + 2 reduced [2Fe-2S]-[ferredoxin] + 2 S-adenosyl-L-methionine = (sulfur carrier)-H + biotin + 2 5'-deoxyadenosine + 2 L-methionine + 2 oxidized [2Fe-2S]-[ferredoxin] [RHEA:22060]
